Galactose metabolism in Saitoella complicata NRRL Y-17804

Class: Carbohydrate metabolism. Proteins placed by automatic annotation (unreviewed entries).

Member: galactokinase (EC 2.7.1.6). Genes: G7K_1941-t1 (A0A0E9ND08)
  alpha-D-galactose + ATP = alpha-D-galactose 1-phosphate + ADP + H(+) [RHEA:13553]
Member: UDP-glucose--hexose-1-phosphate uridylyltransferase (EC 2.7.7.12). Genes: G7K_5287-t1 (A0A0E9NNA9)
  alpha-D-galactose 1-phosphate + UDP-alpha-D-glucose = alpha-D-glucose 1-phosphate + UDP-alpha-D-galactose [RHEA:13989]
Member: UDP-glucose 4-epimerase (EC 5.1.3.2). Genes: G7K_3648-t1 (A0A0E9NI32)
  UDP-alpha-D-glucose = UDP-alpha-D-galactose [RHEA:22168]
